Pathway: Vitamin B6 metabolism - Pyrobaculum ferrireducens
KEGG pathway pyr00750
Organism: Pyrobaculum ferrireducens (Prokaryotes > Archaea > Thermoproteota > Pyrobaculum)
Projected from a reference pathway through KEGG orthologs, so not all of it need apply to this organism.
Class: Metabolism > Metabolism of cofactors and vitamins

Reactions
- D-Ribose 5-phosphate + D-Glyceraldehyde 3-phosphate + L-Glutamine => Pyridoxal phosphate. D-Ribose 5-phosphate + D-Glyceraldehyde 3-phosphate + L-Glutamine <=> Pyridoxal phosphate + L-Glutamate + 3 H2O + Orthophosphate (R10089, EC 4.3.3.6). Catalysed by pyridoxal 5'-phosphate synthase pdxS subunit: P186_1720; pyridoxal 5'-phosphate synthase pdxT subunit: P186_1719.
- O-Phospho-4-hydroxy-L-threonine => 4-Hydroxy-L-threonine. O-Phospho-4-hydroxy-L-threonine + H2O <=> 4-Hydroxy-L-threonine + Orthophosphate (R05086, EC 4.2.3.1). Catalysed by threonine synthase: P186_1638.

Modules complete in this genome
- Pyridoxal phosphate biosynthesis, R5P + glyceraldehyde-3P + glutamine => pyridoxal-P (M00916)
